MapMan bin: Photosynthesis > calvin cycle > ribulose-1,5-bisphosphat carboxylase/oxygenase (RuBisCo) activity > RuBisCo assembly > CPN60 chaperonin heterodimer
Species: Oryza sativa Kitaake
Database: MapMan bin assignment (PLAZA 5.0)
Identifier: 1.2.1.2.1
Parent bin: Photosynthesis > calvin cycle > ribulose-1,5-bisphosphat carboxylase/oxygenase (RuBisCo) activity > RuBisCo assembly
Child terms with annotated genes: Photosynthesis > calvin cycle > ribulose-1,5-bisphosphat carboxylase/oxygenase (RuBisCo) activity > RuBisCo assembly > CPN60 chaperonin heterodimer > subunit alpha (3); Photosynthesis > calvin cycle > ribulose-1,5-bisphosphat carboxylase/oxygenase (RuBisCo) activity > RuBisCo assembly > CPN60 chaperonin heterodimer > subunit beta (3)

Photosynthesis > calvin cycle > ribulose-1,5-bisphosphat carboxylase/oxygenase (RuBisCo) activity > RuBisCo assembly > CPN60 chaperonin heterodimer > subunit alpha (3):
OsKitaake03g423100, OsKitaake09g200300, OsKitaake12g094600

Photosynthesis > calvin cycle > ribulose-1,5-bisphosphat carboxylase/oxygenase (RuBisCo) activity > RuBisCo assembly > CPN60 chaperonin heterodimer > subunit beta (3):
- OsKitaake06g008100
- OsKitaake04g142900
- OsKitaake02g002700
